D-alanine biosynthesis in Zhongshania antarctica

Class: Amino-acid biosynthesis. Proteins placed by automatic annotation (unreviewed entries).

Sub-pathway: D-alanine from L-alanine
Step 1 of 1: alanine racemase (EC 5.1.1.1). Genes: HNQ57_001722 (A0A840R4I0)
  L-alanine = D-alanine [RHEA:20249]
